Pathway: Phosphonate and phosphinate metabolism - Frankia alni
KEGG pathway fal00440
Organism: Frankia alni (Prokaryotes > Bacteria > Actinomycetota > Frankia)
Derived from the reference map by orthology, which does not show that the pathway is active here.
Class: Metabolism > Metabolism of other amino acids

Natural products containing carbon-phosphorous bonds, so-called C-P compounds, are derivatives of phosphonate and phosphinate with substitution of alkyl group for hydrogen of phosphorus-hydrogen bonds. C-P compounds have been found in many organisms, but only protists and bacteria, mostly Actinobacteria, have biosynthetic capacity. A common reaction in the biosynthetic pathway is C-P bond forming reaction from phosphoenolpyruvate (PEP) to phosphonopyruvate (PnPy) catalyzed by PEP phosphomutase. 2-Aminoethylphosphonate (AEP) is the most abundant C-P compound in the natural world. AEP derivatives include phosphonoprotein, phosphonoglycan, and phosphonolipid. Other known C-P compounds are bioactive substances used in medicine (antibiotics) and agriculture (herbicide) such as fosfomycin, FR-33289, rhizocticin, and bialaphos.

Reactions:
Phosphoenolpyruvate <=> 3-Phosphonopyruvate (R00661, EC 5.4.2.9). Catalysed by phosphoenolpyruvate phosphomutase: FRAAL6377.
3-Phosphonopyruvate => Phosphonoacetaldehyde. 3-Phosphonopyruvate <=> Phosphonoacetaldehyde + CO2 (R04053, EC 4.1.1.82). Catalysed by phosphonopyruvate decarboxylase: FRAAL6378.
Phosphonoacetate => Acetate. Phosphonoacetate + H2O <=> Acetate + Orthophosphate (R00318, EC 3.11.1.2). Catalysed by phosphonoacetate hydrolase: FRAAL6035.
